Dorso-ventral axis formation - Rhinolophus hipposideros (lesser horseshoe bat)
KEGG pathway rhii04320
Organism: Rhinolophus hipposideros (lesser horseshoe bat) (Eukaryotes > Animals > Mammals > Chiroptera)
The steps and any description are KEGG's general ones. This genome's genes are matched to them by orthology.
Only part of this genome's gene assignments is listed here.
Class: Organismal Systems > Development and regeneration

[Interactions and regulation (reference wiring, genes placed by orthology)]
EGFR activates GRB2.
SOS2/SOS1 binds GRB2.
MAPK1/MAPK3 inhibits ETV7/ETV6.

[Genes]
NOTCH1 (308505301): Notch 1 [K02599]
SOS2 (308498430): son of sevenless [K03099]
SOS1 (308505887): son of sevenless [K03099]
ETV7 (308493191): ETS translocation variant 6/7 [K03211]
ETV6 (308501588): ETS translocation variant 6/7 [K03211]
EGFR (308510177): epidermal growth factor receptor [K04361; EC 2.7.10.1]
GRB2 (308489056): growth factor receptor-bound protein 2 [K04364]
MAPK1 (308492400): mitogen-activated protein kinase 1/3 [K04371; EC 2.7.11.24]
MAPK3 (308493891): mitogen-activated protein kinase 1/3 [K04371; EC 2.7.11.24]
NOTCH2 (308487928): Notch 2 [K20994]
NOTCH4 (308495518): Notch 4 [K20996]
